Aromatic Compound degradation in Hyphomonas jannaschiana VP2
Subsystem of EMBL GEMs Hyphomonas jannaschiana VP2, a genome-scale metabolic model of Hyphomonas jannaschiana VP2. It holds 4 reactions and 1 gene.
The model file names no subsystems; reactions are grouped by the subsystem or pathway that their identifiers have in BiGG, VMH, KEGG or MetaCyc, so a group may be only a fragment of its pathway.

- CoA + 4 H+ + O-Succinylbenzoyl-CoA <=> Succinyl-CoA + Benzoyl-CoA in the cytosol. Benzoylsuccinyl-CoA thiolase, no gene assigned.
- 4 H+ + Succinyl-CoA + Benzoate <=> Succinate + Benzoyl-CoA in the cytosol. Succinyl:benzoate CoA transferase, encoded by WP_051597355.1.
- 4-Hydroxybenzoate + Succinyl-CoA <=> Succinate + 4 hydroxybenoyl CoA in the cytosol. Succinyl:4-hydroxybenzoate CoA transferase, encoded by WP_051597355.1.
- 6 H+ + 4 hydroxybenoyl CoA + Ferredoxin (reduced form 4:2) => H2O + Benzoyl-CoA + Ferredoxin (oxidized form 4:2) in the cytosol. 4-hydroxybenzoylCoA reducatse, no gene assigned.